Cell cycle organisation > mitosis and meiosis > meiotic recombination > meiotic double strand break initiation > meiotic topoisomerase-VI complex > component b/MTOP6b
Physcomitrium patens, MapMan bin assignment (PLAZA 5.0)

Identifier: 13.3.5.2.1.2
Parent bin: Cell cycle organisation > mitosis and meiosis > meiotic recombination > meiotic double strand break initiation > meiotic topoisomerase-VI complex

Genes assigned to this bin (1):
- LOC112285144 (type 2 DNA topoisomerase 6 subunit B-like)
